Acylcarnitine (13Z)-docos-13-enoylcarnitine (SMP0124393, PW125849)

Organism: Homo sapiens
Category: Metabolite Pathway / Metabolic

Reactions among these elements:
1. Malonyl-CoA => Acetyl-CoA + Carbon dioxide; enzyme: Malonyl-CoA decarboxylase, mitochondrial (MLYCD)
2. Acetyl-CoA + L-Carnitine <=> L-Acetylcarnitine + Coenzyme A; enzyme: Carnitine O-acetyltransferase (CRAT)
3. L-Acetylcarnitine + L-Carnitine => Acetyl-CoA + Coenzyme A; enzyme: Carnitine O-acetyltransferase (CRAT)
4. Acetyl-CoA => Malonyl-CoA; enzyme: Acetyl-CoA carboxylase 1 (ACACA)

Proteins:
Carnitine O-palmitoyltransferase 1, liver isoform (CPT1A, P50416); Long-chain fatty acid transport protein 1 (SLC27A1, Q6PCB7); Mitochondrial carnitine/acylcarnitine carrier protein (SLC25A20, O43772); Long-chain-fatty-acid--CoA ligase 1 (ACSL1, P33121); Acetyl-CoA carboxylase 1 (ACACA, Q13085); Malonyl-CoA decarboxylase, mitochondrial (MLYCD, O95822); Carnitine O-palmitoyltransferase 2, mitochondrial (CPT2, P23786); Carnitine O-acetyltransferase (CRAT, P43155); Transporter

Genes in the diagram:
SLC22A5

Compounds and other labels in the diagram:
Acetyl-CoA; Adenosine monophosphate; Adenosine triphosphate; Biotin; Carbon dioxide; Coenzyme A; Fatty Acids; L-Acetylcarnitine; L-Carnitine; Magnesium; Malonyl-CoA; Manganese; Pyrophosphate

Description:
(13Z)-docos-13-enoylcarnitine is an acylcarnitine. The general role of acylcarnitines is to transport acyl-groups, organic acids and fatty acids, from the cytoplasm into the mitochondria so that they can be broken down to produce energy. As part of this process, (13Z)-docos-13-enoic acid is first transported into the cell via the long-chain fatty acid transport protein 1 (FATP1). Once inside the cell it undergoes a reaction to form an acyl-CoA derivative called (13Z)-docos-13-enoyl-CoA. This reaction is facilitated by the long-chain fatty-acid CoA ligase 1 protein, which adds a CoA moiety to appropriate acyl groups. Many acyl-CoA groups will then further react with other zwitterionic compounds such as carnitine (to form acylcarnitines) and amino acids (to form acyl amides). The carnitine needed to form acylcarnitines inside the cell is transported into the cell by the organic cation/carnitine transporter 2. In forming an acylcarnitine derivative, (13Z)-docos-13-enoyl-CoA reacts with L-carnitine to form (13Z)-docos-13-enoylcarnitine. This reaction is catalyzed by carnitine O-palmitoyltransferase. This enzyme resides in the mitochondrial outer membrane. While this reaction takes place, the (13Z)-docos-13-enoylcarnitine is moved into the mitochondrial intermembrane space. Following the reaction, the newly synthesized acylcarnitine is transported into the mitochondrial matrix by a mitochondrial carnitine/acylcarnitine carrier protein found in the mitochondrial inner membrane. Once in the matrix, (13Z)-docos-13-enoylcarnitine can react with the carnitine O-palmitoyltransferase 2 enzyme found in the mitochondrial inner membrane to once again form (13Z)-docos-13-enoyl-CoA and L-carnitine. (13Z)-docos-13-enoyl-CoA then enters into the mitochondrial beta-oxidation pathway to form aceytl-CoA. Acetyl-CoA can go on to enter the TCA cycle, or it can react with L-carnitine to form L-acetylcarnitine in a reaction catalyzed by Carnitine O-acetyltransferase. This reaction can occur in both directions, and L-acetylcarnitine and CoA can react to form acetyl-CoA and L-carnitine in certain circumstances. Finally, acetyl-CoA in the cytosol can be catalyzed by acetyl-CoA carboxylase 1 to form malonyl-CoA, which inhibits the action of carnitine O-palmitoyltransferase 1, thereby preventing (13Z)-docos-13-enoylcarnitine from forming and thereby preventing it from being transported into the mitochondria.

References:
PMID 1607358, PMID 8584017, PMID 14702039, PMID 12189492, PMID 7892212